7,8-dihydroneopterin triphosphate biosynthesis in Fusarium tjaetaba

Class: Cofactor biosynthesis. Proteins placed by automatic annotation (unreviewed entries).

Sub-pathway: 7,8-dihydroneopterin triphosphate from GTP
Step 1 of 1: GTP cyclohydrolase I (EC 3.5.4.16). Genes: FTJAE_10756 (A0A8H5QYA3)
  GTP + H2O = 7,8-dihydroneopterin 3'-triphosphate + formate + H(+) [RHEA:17473]
